MapMan bin: Cell wall organisation > cutin and suberin > cuticular lipid formation > fatty acyl omega-hydroxylase (CYP86A)
Species: Vaccinium macrocarpon
Database: MapMan bin assignment (PLAZA 5.0)
Identifier: 21.9.1.1
Parent bin: Cell wall organisation > cutin and suberin > cuticular lipid formation

Genes assigned to this bin (2):
- vmacro20934
- vmacro02984
